Nonsense Mediated Decay (NMD) independent of the Exon Junction Complex (EJC)

Organism: Xenopus tropicalis
Source: Reactome R-XTR-975956

Inferred computationally, by protein orthology, from the curated human pathway; names of forms and residue numbers follow that pathway's proteins.

PMID: 19359157, 20795950, 19859661, 17531985, 18256688, 17671086, 18447580, 17352659, 18447585

Part of: Nonsense-Mediated Decay (NMD)

Steps:

Reaction 1: Formation of UPF1:eRF3 complex on mRNA with a premature termination codon and no Exon Junction Complex
Translated mRNA Complex with Premature Termination Codon Not Preceding Exon Junction + UPF1 → UPF1:eRF3 Complex on Translated mRNA
Compartment: cytosol
Where:
  Translated mRNA Complex with Premature Termination Codon Not Preceding Exon Junction = complex of 80S ribosome, eRF3:GDP, Ghost homologue of tRNA, mRNA Complex with a Premature Termination Codon Not Preceding an Exon Junction, ETF1
  80S ribosome = complex of 60S ribosomal complex, 40S ribosomal complex
  60S ribosomal complex = complex of RPL13, rpl26l1, RPL11, RPL34, Ghost homologue of RPL5, RPL17, RPL31, Ghost homologue of RPL39,RPL39L, RPL10, RPL37, RPL35A, Ghost homologue of RPL35, Ghost homologue of RPL27A, RPL7A, RPL21, RPL10A, RPL36A, RPL18A, RPL18, RPL14, RPL15, Ghost homologue of RPL41, RPL28, RPL3,RPL3L, Ghost homologue of 28S rRNA, RPL32, RPL13A, RPL24, RPL19, RPL36, Ghost homologue of 5S rRNA, RPLP0, RPL38, RPL6, RPL29, Ghost homologue of RPL9, RPL8, RPL22,RPL22L1, rps27a(77-128), RPL27, RPL23, Ghost homologue of RPL37A, RPL12, RPL23A, RPL30, RPLP1, RPL4, Ghost homologue of 5.8S rRNA, RPL7, RPLP2
  RPL3,RPL3L = any of RPL3, RPL3L
  RPL22,RPL22L1 = any of RPL22, rpl22l1
  40S ribosomal complex = complex of RPS6, Ghost homologue of RPS20, RPS24, RPS3, Ghost homologue of FAU, RPS10, Ghost homologue of RPS17, RPS23, RPS5, RPS8, RPS13, RPS14, Ghost homologue of RPS27A(77-156), RPS15A, RPS19, RPS29, RPS3A, RPS18, RPS26, RPS27, RPS7, RPSA, Ghost homologue of 18S rRNA, Ghost homologue of RPS9, RPS21, RPS4X, RPS25, RPS16, RPS12, RPS2(1-293), RPS28, RPS11, Ghost homologue of RPS15
  eRF3:GDP = complex of GDP, GSPT1
  mRNA Complex with a Premature Termination Codon Not Preceding an Exon Junction = complex of PABPC1, Cap Binding Complex (CBC), mRNA with premature termination codon not preceding exon junction, EIF4G1
  Cap Binding Complex (CBC) = complex of NCBP2, NCBP1
  UPF1:eRF3 Complex on Translated mRNA = complex of Translated mRNA Complex with Premature Termination Codon Not Preceding Exon Junction, UPF1
PMID: 18230761, 16622410, 18256688, 21029861, 18447580, 18447585

Participating genes (75): eif4g1, etf1, gspt1, ncbp1, ncbp2, pabpc1, rpl10, rpl10a, rpl11, rpl12, rpl13, rpl13a, rpl14, rpl15, rpl17, rpl18, rpl18a, rpl19, rpl21, rpl22, rpl22l1, rpl23, rpl23a, rpl24, rpl26l1, rpl27, rpl28, rpl29, rpl3, rpl30, rpl31, rpl32, rpl34, rpl35a, rpl36, rpl36a, rpl37, rpl38, rpl3l, rpl4, rpl6, rpl7, rpl7a, rpl8, rplp0, rplp1, rplp2, rps10, rps11, rps12, rps13, rps14, rps15a, rps16, rps18, rps19, rps2, rps21, rps23, rps24, rps25, rps26, rps27, rps27a, rps28, rps29, rps3, rps3a, rps4x, rps5, rps6, rps7, rps8, rpsa, upf1